4 hydroxyphenylacetate catabolism in Glaciecola nitratireducens FR1064
Subsystem of EMBL GEMs Glaciecola nitratireducens FR1064, a genome-scale metabolic model of Glaciecola nitratireducens FR1064. It holds 7 reactions and 1 gene.
The model file names no subsystems; reactions are grouped by the subsystem or pathway that their identifiers have in BiGG, VMH, KEGG or MetaCyc, so a group may be only a fragment of its pathway.

- FADH2 + O2 + 4-Hydroxyphenylacetate → FAD + H2O + 3-4-Dihydroxyphenylacetate in the cytosol. 4 hydroxyphenylacetate 3 monooxygenase FADH2 (EC 1.14.14.9), no gene assigned.
- O2 + 3-4-Dihydroxyphenylacetate → H+ + 2-Hydroxy-5-carboxymethylmuconate-Semialdehyde in the cytosol. 3 4 dihydroxyphenylacetate 2 3 dioxygenase (EC 1.13.11.15), no gene assigned.
- H2O + NAD+ + 2-Hydroxy-5-carboxymethylmuconate-Semialdehyde → 2 H+ + NADH + 5-Carboxymethyl-2-hydroxymuconate in the cytosol. 4 carboxy 2 hydroxymuconate 6 semialdehyde dehydrogenase (EC 1.2.1.60), no gene assigned.
- 5-Carboxymethyl-2-hydroxymuconate → 5-Carboxy-2-oxohept-3-enedioate in the cytosol. 5 carboxymethyl 2 hydroxymuconate delta isomerase (EC 5.3.3.10), no gene assigned.
- H+ + 5-Carboxy-2-oxohept-3-enedioate → CO2 + 2-Hydroxyhepta-2-4-dienedioate in the cytosol. 5 carboxy 2 oxohept 3 enedioate decarboxylation, encoded by WP_014109194.1.
- H2O + 2-Hydroxyhepta-2-4-dienedioate → 4-Hydroxy-2-ketopimelate in the cytosol. 2hh24dd hydratase, no gene assigned.
- 4-Hydroxy-2-ketopimelate → Pyruvate + Succinic semialdehyde in the cytosol. 4h2kpi Lyase (EC 4.1.2.52), no gene assigned.